Fatty acid biosynthesis in Ascoidea rubescens DSM 1968

Class: Lipid metabolism. Proteins placed by automatic annotation (unreviewed entries).

Member: very-long-chain (3R)-3-hydroxyacyl-CoA dehydratase (EC 4.2.1.134). Genes: ASCRUDRAFT_33980 (A0A1D2VJ36)
  a very-long-chain (3R)-3-hydroxyacyl-CoA = a very-long-chain (2E)-enoyl-CoA + H2O [RHEA:45812]
Member: very-long-chain 3-oxoacyl-CoA reductase (EC 1.1.1.330). Genes: ASCRUDRAFT_75892 (A0A1D2VI77)
  a very-long-chain (3R)-3-hydroxyacyl-CoA + NADP(+) = a very-long-chain 3-oxoacyl-CoA + NADPH + H(+) [RHEA:48680]
Other members. Genes: ASCRUDRAFT_27989 (A0A1D2VCX0)
